Organism: Chiloscyllium punctatum. Proteins placed by automatic annotation (unreviewed entries).

Sub-pathway: (S)-lactate from pyruvate
Step 1 of 1: L-lactate dehydrogenase (EC 1.1.1.27). Genes: chiPu_0009397 (A0A401SKM8), chiPu_0012201 (A0A401STL6)
  (S)-lactate + NAD(+) = pyruvate + NADH + H(+) [RHEA:23444]

Not placed at a step:
Other members. Genes: chiPu_0026717 (A0A401TJF6)

Pathway: pyruvate fermentation to lactate (fermentation) in Chiloscyllium punctatum.
